L-serine biosynthesis in Dysgonomonas gadei ATCC BAA-286

Class: Amino-acid biosynthesis. Proteins placed by automatic annotation (unreviewed entries).

Sub-pathway: L-serine from 3-phospho-D-glycerate
Step 2 of 3: phosphoserine transaminase (EC 2.6.1.52). Genes: serC (HMPREF9455_00976, F5IVS6)
  O-phospho-L-serine + 2-oxoglutarate = 3-phosphooxypyruvate + L-glutamate [RHEA:14329]
  4-(phosphooxy)-L-threonine + 2-oxoglutarate = (R)-3-hydroxy-2-oxo-4-phosphooxybutanoate + L-glutamate [RHEA:16573]
Step 3 of 3: phosphoserine phosphatase (EC 3.1.3.3). Genes: HMPREF9455_02940 (F5J0S3)
  O-phospho-D-serine + H2O = D-serine + phosphate [RHEA:24873]
  O-phospho-L-serine + H2O = L-serine + phosphate [RHEA:21208]
